# Peroxisome - Bartonella clarridgeiae
KEGG pathway bcd04146
Organism: Bartonella clarridgeiae (Prokaryotes > Bacteria > Alphaproteobacteria > Bartonella)
Genes are placed on KEGG's reference pathway by orthology. The organism may not use every step.
Class: Cellular Processes > Transport and catabolism

## Genes
icdA (BARCL_0663): NADP-dependent isocitrate dehydrogenase [K00031; EC 1.1.1.42]
sodB (BARCL_0374): Superoxide dismutase [K04564; EC 1.15.1.1]
